# Solute transport > primary active transport > V-type ATPase complex > peripheral V1 subcomplex

Organism: Trifolium pratense
Source: MapMan bin assignment (PLAZA 5.0)

Solute transport > primary active transport > V-type ATPase complex > peripheral V1 subcomplex > subunit A (1):
- TPR.G38757

Solute transport > primary active transport > V-type ATPase complex > peripheral V1 subcomplex > subunit B (3):
TPR.G16606 TPR.G2414 TPR.G32112

Solute transport > primary active transport > V-type ATPase complex > peripheral V1 subcomplex > subunit C (1):
- TPR.G17457

Solute transport > primary active transport > V-type ATPase complex > peripheral V1 subcomplex > subunit D (1):
TPR.G23089

Solute transport > primary active transport > V-type ATPase complex > peripheral V1 subcomplex > subunit E (3):
TPR.G19904, TPR.G3385, TPR.G6684

Solute transport > primary active transport > V-type ATPase complex > peripheral V1 subcomplex > subunit F (1):
- TPR.G34752

Solute transport > primary active transport > V-type ATPase complex > peripheral V1 subcomplex > subunit G (4):
- TPR.G18273
- TPR.G14901
- TPR.G12212
- TPR.G21202

Identifier: 24.1.1.2
Parent bin: Solute transport > primary active transport > V-type ATPase complex
Child terms with annotated genes: Solute transport > primary active transport > V-type ATPase complex > peripheral V1 subcomplex > subunit A (1); Solute transport > primary active transport > V-type ATPase complex > peripheral V1 subcomplex > subunit B (3); Solute transport > primary active transport > V-type ATPase complex > peripheral V1 subcomplex > subunit C (1); Solute transport > primary active transport > V-type ATPase complex > peripheral V1 subcomplex > subunit D (1); Solute transport > primary active transport > V-type ATPase complex > peripheral V1 subcomplex > subunit E (3); Solute transport > primary active transport > V-type ATPase complex > peripheral V1 subcomplex > subunit F (1); Solute transport > primary active transport > V-type ATPase complex > peripheral V1 subcomplex > subunit G (4)
